L-arginine biosynthesis in Phytohabitans rumicis

Class: Amino-acid biosynthesis. Proteins placed by automatic annotation (unreviewed entries).

Sub-pathway: N(2)-acetyl-L-ornithine from L-glutamate
Step 1 of 4: amino-acid N-acetyltransferase (EC 2.3.1.1); glutamate N-acetyltransferase (EC 2.3.1.35). Genes: argJ (Prum_016140, A0A6V8KS56)
  L-glutamate + acetyl-CoA = N-acetyl-L-glutamate + CoA + H(+) [RHEA:24292]
  N(2)-acetyl-L-ornithine + L-glutamate = N-acetyl-L-glutamate + L-ornithine [RHEA:15349]
Step 2 of 4: acetylglutamate kinase (EC 2.7.2.8). Genes: argB (Prum_016130, A0A6V8KZP2)
  N-acetyl-L-glutamate + ATP = N-acetyl-L-glutamyl 5-phosphate + ADP [RHEA:14629]
Step 3 of 4: N-acetyl-gamma-glutamyl-phosphate reductase (EC 1.2.1.38). Genes: argC (Prum_016150, A0A6V8KS52)
  N-acetyl-L-glutamate 5-semialdehyde + phosphate + NADP(+) = N-acetyl-L-glutamyl 5-phosphate + NADPH + H(+) [RHEA:21588]
Step 4 of 4: acetylornithine transaminase (EC 2.6.1.11). Genes: argD_2 (Prum_016120, A0A6V8KX53)
  N(2)-acetyl-L-ornithine + 2-oxoglutarate = N-acetyl-L-glutamate 5-semialdehyde + L-glutamate [RHEA:18049]

Sub-pathway: carbamoyl phosphate from bicarbonate
Step 1 of 1: carbamoyl-phosphate synthase (glutamine-hydrolyzing) (EC 6.3.5.5). Genes: carA (Prum_016620, A0A6V8KX97)
  hydrogencarbonate + L-glutamine + 2 ATP + H2O = carbamoyl phosphate + L-glutamate + 2 ADP + phosphate + 2 H(+) [RHEA:18633]
  L-glutamine + H2O = L-glutamate + NH4(+) [RHEA:15889]
Step 1 of 1: carbamoyl-phosphate synthase (glutamine-hydrolyzing) (EC 6.3.5.5); carbamoyl-phosphate synthase (ammonia) (EC 6.3.4.16). Genes: carB (Prum_016610, A0A6V8L096)
  hydrogencarbonate + L-glutamine + 2 ATP + H2O = carbamoyl phosphate + L-glutamate + 2 ADP + phosphate + 2 H(+) [RHEA:18633]
  hydrogencarbonate + NH4(+) + 2 ATP = carbamoyl phosphate + 2 ADP + phosphate + 2 H(+) [RHEA:18029]

Sub-pathway: L-arginine from L-ornithine and carbamoyl phosphate
Step 2 of 3: argininosuccinate synthase (EC 6.3.4.5). Genes: argG_1 (Prum_016090, A0A6V8L1I5), argG_2 (Prum_093860, A0A6V8LHU1)
  L-citrulline + L-aspartate + ATP = 2-(N(omega)-L-arginino)succinate + AMP + diphosphate + H(+) [RHEA:10932]
Step 3 of 3: argininosuccinate lyase (EC 4.3.2.1). Genes: argH (Prum_016080, A0A6V8L1I4)
  2-(N(omega)-L-arginino)succinate = fumarate + L-arginine [RHEA:24020]

Not placed at a step:
Other members. Genes: argR (Prum_016100, A0A6V8KZ39)
